(R)-pantothenate biosynthesis in Croceicoccus marinus

Class: Cofactor biosynthesis. Proteins placed by automatic annotation (unreviewed entries).

Sub-pathway: (R)-pantoate from 3-methyl-2-oxobutanoate
Step 1 of 2: 3-methyl-2-oxobutanoate hydroxymethyltransferase (EC 2.1.2.11). Genes: panB (A9D14_04265, A0A1Z1F9X5)
  (6R)-5,10-methylene-5,6,7,8-tetrahydrofolate + 3-methyl-2-oxobutanoate + H2O = 2-dehydropantoate + (6S)-5,6,7,8-tetrahydrofolate [RHEA:11824]

Sub-pathway: (R)-pantothenate from (R)-pantoate and beta-alanine
Step 1 of 1: pantoate--beta-alanine ligase (AMP-forming) (EC 6.3.2.1). Genes: panC (A9D14_00285, A0A1Z1F7V7)
  (R)-pantoate + beta-alanine + ATP = (R)-pantothenate + AMP + diphosphate + H(+) [RHEA:10912]
